Path2Models BMID000000141559: Fatty acid elongation
Organism: Aerococcus urinae (strain ACS-120-V-Col10a)
2 reactions and 2 genes.
The model assigns no subsystems; reactions are grouped by the KEGG pathway of their KEGG reaction, so a group may be only a fragment of its pathway. Arrows are two-way because the pipeline did not curate directions.

1. butanoyl-CoA:acetyl-CoA C-butanoyltransferase (MNXR343_i), EC 2.3.1.155, 2.3.1.16, 2.3.1.9
   CoA + 3-oxohexanoyl-CoA ⇌ acetyl-CoA(4-) + butanoyl-CoA  (intracellular)
   Genes: HMPREF9243_1160
   KEGG R01177

2. (S)-Hydroxydecanoyl-CoA hydro-lyase (MNXR1868_i), EC 4.2.1.17, 4.2.1.74
   H2O + trans-dec-2-enoyl-CoA ⇌ (S)-3-hydroxydecanoyl-CoA  (intracellular)
   Genes: MetaCyc_GI3R_116_MONOMER
   KEGG R04744